One subsystem of KBase model GCF_000015765.1, a genome-scale metabolic model of Methanocorpusculum labreanum Z: 5 reactions and 4 genes.
The model file names no subsystems; reactions are grouped by the subsystem or pathway that their identifiers have in BiGG, VMH, KEGG or MetaCyc, so a group may be only a fragment of its pathway.

- ATP + 5-Formyltetrahydrofolate => ADP + Phosphate + 5-10-Methenyltetrahydrofolate in the cytosol. 5-Formyltetrahydrofolate cyclo-ligase (ADP-forming) (EC 6.3.3.2), encoded by MLAB_RS04905 and MLAB_RS06380.
- H2O + 5-10-Methenyltetrahydrofolate <=> H+ + 10-Formyltetrahydrofolate in the cytosol. 5,10-Methenyltetrahydrofolate 5-hydrolase(decyclizing) (EC 3.5.4.9), encoded by MLAB_RS05320.
- ATP + Formate + Tetrahydrofolate <=> ADP + Phosphate + 10-Formyltetrahydrofolate in the cytosol. Formate:tetrahydrofolate ligase (ADP-forming) (EC 6.3.4.3), encoded by MLAB_RS05320.
- NADP + Tetrahydrofolate <=> NADPH + H+ + Dihydrofolate in the cytosol. 5,6,7,8-Tetrahydrofolate:NADP+ oxidoreductase (EC 1.5.1.3), encoded by folP.
- NADP + Dihydrofolate <=> NADPH + H+ + Folate in the cytosol. Dihydrofolate:NADP+ oxidoreductase (EC 1.5.1.3), encoded by folP.

Genes: MLAB_RS05320, MLAB_RS04905, MLAB_RS06380, folP

Subsystem: One carbon pool by folate